# Sulfur metabolism - Rhizobium jaguaris
KEGG pathway rjg00920
Organism: Rhizobium jaguaris (Prokaryotes > Bacteria > Alphaproteobacteria > Rhizobium)
The steps and any description are KEGG's general ones. This genome's genes are matched to them by orthology.
Class: Metabolism > Energy metabolism

Sulfur is an essential element for life and the metabolism of organic sulfur compounds plays an important role in the global sulfur cycle. Sulfur occurs in various oxidation states ranging from +6 in sulfate to -2 in sulfide (H2S). Sulfate reduction can occur in both an energy consuming assimilatory pathway and an energy producing dissimilatory pathway. The assimilatory pathway, which is found in a wide range of organisms, produces reduced sulfur compounds for the biosynthesis of S-containing amino acids and does not lead to direct excretion of sulfide. In the dissimilatory pathway, which is restricted to obligatory anaerobic bacterial and archaeal lineages, sulfate (or sulfur) is the terminal electron acceptor of the respiratory chain producing large quantities of inorganic sulfide. Both pathways start from the activation of sulfate by reaction with ATP to form adenylyl sulfate (APS). In the assimilatory pathway APS is converted to 3'-phosphoadenylyl sulfate (PAPS) and then reduced to sulfite, and sulfite is further reduced to sulfide by the assimilatory sulfite reductase. In the dissimilatory pathway APS is directly reduced to sulfite, and sulfite is further reduced to sulfide by the dissimilatory sulfite reductase. The capacity for oxidation of sulfur is quite widespread among bacteria and archaea, comprising phototrophs and chemolithoautotrophs. The SOX (sulfur-oxidation) system is a well-known sulfur oxidation pathway and is found in both photosynthetic and non-photosynthetic sulfur-oxidizing bacteria. Green sulfur bacteria and purple sulfur bacteria carry out anoxygenic photosynthesis with reduced sulfur compounds such as sulfide and elemental sulfur, as well as thiosulfate (in some species with the SOX system), as the electron donor for photoautotrophic growth. In some chemolithoautotrophic sulfur oxidizers (such as Thiobacillus denitrificans), it has been suggested that dissimilatory sulfur reduction enzymes operate in the reverse direction, forming a sulfur oxidation pathway from sulfite to APS and then to sulfate.

## Cysteine biosynthesis, serine => cysteine (module M00021, complete in this genome)
(1) L-Serine => O-Acetyl-L-serine. L-Serine + Acetyl-CoA <=> O-Acetyl-L-serine + CoA (R00586, EC 2.3.1.30). Catalysed by serine O-acetyltransferase: cysE (CCGE525_09695), cysE (CCGE525_17945).
(2) O-Acetyl-L-serine + Hydrogen sulfide => L-Cysteine. O-Acetyl-L-serine + Hydrogen sulfide <=> L-Cysteine + Acetate (R00897, EC 2.5.1.47). Catalysed by cysteine synthase: cysK (CCGE525_02615), CCGE525_09205.

## Assimilatory sulfate reduction, sulfate => H2S (module M00176, partly present)
(1) Sulfate <=> Adenylyl sulfate. ATP + Sulfate <=> Diphosphate + Adenylyl sulfate (R00529, EC 2.7.7.4). Catalysed by bifunctional enzyme CysN/CysC: cysC (CCGE525_35075); sulfate adenylyltransferase subunit 1: cysN (CCGE525_06040); sulfate adenylyltransferase subunit 2: cysD (CCGE525_06045), cysD (CCGE525_35070).
(2) Adenylyl sulfate => 3'-Phosphoadenylyl sulfate. ATP + Adenylyl sulfate <=> ADP + 3'-Phosphoadenylyl sulfate (R00509, EC 2.7.1.25). Catalysed by bifunctional enzyme CysN/CysC: cysC.
(3) 3'-Phosphoadenylyl sulfate => Sulfite. Thioredoxin + 3'-Phosphoadenylyl sulfate <=> Thioredoxin disulfide + Sulfite + Adenosine 3',5'-bisphosphate (R02021, EC 1.8.4.8). Catalysed by phosphoadenosine phosphosulfate reductase: CCGE525_06050.
(4) Sulfite <=> Hydrogen sulfide. Hydrogen sulfide + 3 NADP+ + 3 H2O <=> Sulfite + 3 NADPH + 3 H+ (R00858, EC 1.8.1.2). Catalysed by sulfite reductase (NADPH) hemoprotein beta-component: CCGE525_10000.

## Further reactions
3-(Methylthio)propanoyl-CoA => 3-(Methylthio)acryloyl-CoA. 3-(Methylthio)propanoyl-CoA + Acceptor <=> 3-(Methylthio)acryloyl-CoA + Reduced acceptor (R11130, EC 1.3.99.41). Catalysed by 3-(methylsulfanyl)propanoyl-CoA dehydrogenase: CCGE525_03890, CCGE525_05365.
S,S-Dimethyl-beta-propiothetin <=> Dimethyl sulfide + Acrylic acid (R02574, EC 4.4.1.3). Catalysed by dimethylpropiothetin dethiomethylase: CCGE525_12035.
3'-Phosphoadenylyl sulfate => Adenylyl sulfate. 3'-Phosphoadenylyl sulfate + H2O <=> Adenylyl sulfate + Orthophosphate (R00508, EC 3.1.3.7). Catalysed by 3'(2'), 5'-bisphosphate nucleotidase: cysQ (CCGE525_16000), CCGE525_33635.
O-Succinyl-L-homoserine + Hydrogen sulfide => Succinate + L-Homocysteine. O-Succinyl-L-homoserine + Hydrogen sulfide <=> L-Homocysteine + Succinate (R01288, EC 2.5.1.-). Catalysed by O-succinylhomoserine sulfhydrylase: CCGE525_03710.
Methanethiol => Hydrogen sulfide. Methanethiol + Oxygen + H2O <=> Hydrogen sulfide + Formaldehyde + Hydrogen peroxide (R01851, EC 1.8.3.4). Catalysed by methanethiol oxidase: CCGE525_17385.
Thiosulfate => Sulfite. Thiosulfate + Cyanide ion <=> Sulfite + Thiocyanate (R01931, EC 2.8.1.1). Catalysed by thiosulfate/3-mercaptopyruvate sulfurtransferase: CCGE525_09195.
L-Homoserine => O-Succinyl-L-homoserine. Succinyl-CoA + L-Homoserine <=> CoA + O-Succinyl-L-homoserine (R01777, EC 2.3.1.46). Catalysed by homoserine O-succinyltransferase/O-acetyltransferase: CCGE525_21280.
Alkanesulfonate => Sulfite. Alkanesulfonate + Reduced FMN + Oxygen <=> Aldehyde + FMN + Sulfite + H2O (R07210, EC 1.14.14.5). Catalysed by FMN reductase: msuE (CCGE525_14900), msuE (CCGE525_34350), msuE (CCGE525_36280); alkanesulfonate monooxygenase: ssuD (CCGE525_11720), CCGE525_24735.
Dimethyl sulfone => Methanesulfonic acid. Dimethyl sulfone + 2 Reduced FMN + 2 Oxygen <=> Methanesulfonic acid + Formaldehyde + 2 FMN + 2 H2O (R10203, EC 1.14.14.35). Catalysed by dimethylsulfone monooxygenase: sfnG (CCGE525_34355).
Methanesulfonic acid => Sulfite. Methanesulfonic acid + Reduced FMN + Oxygen <=> FMN + Sulfite + H2O + Formaldehyde (R10206, EC 1.14.14.34, 1.14.14.5). Catalysed by FMN reductase: msuE; alkanesulfonate monooxygenase: ssuD, CCGE525_24735.

## Other genes on the map
CCGE525_30075: sulfate ABC transporter substrate-binding protein [K23163]
cysT (CCGE525_30070): sulfate ABC transporter permease subunit CysT [K02046]
cysW (CCGE525_30065): sulfate ABC transporter permease subunit CysW [K02047]
cysA (CCGE525_30060): sulfate ABC transporter ATP-binding protein [K02045; EC 7.3.2.3]
tauA (CCGE525_16655): taurine ABC transporter substrate-binding protein [K15551]
CCGE525_16665: ABC transporter permease subunit [K15552]
CCGE525_16660: ATP-binding cassette domain-containing protein [K10831; EC 7.6.2.7]
CCGE525_11725: aliphatic sulfonate ABC transporter substrate-binding protein [K15553]
CCGE525_20565: ABC transporter substrate-binding protein [K15553]
CCGE525_20570: ABC transporter substrate-binding protein [K15553]
CCGE525_31195: ABC transporter substrate-binding protein [K15553]
CCGE525_31695: aliphatic sulfonate ABC transporter substrate-binding protein [K15553]
ssuC (CCGE525_11715): aliphatic sulfonate ABC transporter permease SsuC [K15554]
CCGE525_20555: ABC transporter permease [K15554]
CCGE525_31205: ABC transporter permease [K15554]
CCGE525_11710: ATP-binding cassette domain-containing protein [K15555; EC 7.6.2.14]
CCGE525_20560: ABC transporter ATP-binding protein [K15555; EC 7.6.2.14]
CCGE525_31200: ABC transporter ATP-binding protein [K15555; EC 7.6.2.14]
CCGE525_31700: ABC transporter ATP-binding protein [K15555; EC 7.6.2.14]

## Compounds on the reference map, across all species
Acetate; Succinate; 3'-Phosphoadenylyl sulfate; Adenosine 3',5'-bisphosphate; Sulfate; L-Serine; Acetaldehyde; Sulfur; Sulfite; L-Cysteine; L-Homocysteine; Adenylyl sulfate; Taurine; L-Homoserine; Hydrogen sulfide; Thiosulfate; Methanethiol; Dimethyl sulfide; O-Acetyl-L-serine; O-Succinyl-L-homoserine; Trithionate; Tetrathionate; 2-(Methylthio)ethanesulfonate; S,S-Dimethyl-beta-propiothetin; 3-(Methylthio)propanoate; Dimethyl sulfone; Dimethyl sulfoxide; Methanesulfonic acid; Alkanesulfonate; S-Sulfanylglutathione; Polysulfide; 3-(Methylthio)propanoyl-CoA; 3-(Methylthio)acryloyl-CoA; Protein-trisulfide

## Modules complete in this genome
Cysteine biosynthesis, serine => cysteine (M00021)

## Related pathways
Glycine, serine and threonine metabolism; Cysteine and methionine metabolism; Methane metabolism; Other carbon fixation pathways
